One subsystem of Prubens (Penicillium-GEMs), a genome-scale metabolic model of Penicillium rubens: 3 reactions and 5 genes.
The model file names no subsystems; reactions are grouped by the subsystem or pathway that their identifiers have in BiGG, VMH, KEGG or MetaCyc, so a group may be only a fragment of its pathway.

- an omega-hydroxy fatty acid + oxygen → hydrogen peroxide + an omega-oxo fatty acid in the CCO-CYTOSOL. no name ENZRXN-6066, encoded by PCH_Pc21g23700.
- oxygen + an alkane + a reduced [NADPH-hemoprotein reductase] → H2O + a long-chain alcohol + an oxidized [NADPH-hemoprotein reductase] in the CCO-CYTOSOL. no name ENZRXN-22961, encoded by N7525_000032 or PCH_Pc20g13950 or N7525_007959 or N7525_004437.
- a long-chain alcohol + oxygen → hydrogen peroxide + a fatty aldehyde in the CCO-CYTOSOL. no name ENZRXN-6064, encoded by PCH_Pc21g23700.

Subsystem: alkane oxidation